Pathway: Purine metabolism - Candidatus Bathyarchaeota archaeon BA2
KEGG pathway barb00230
Organism: Candidatus Bathyarchaeota archaeon BA2 (Prokaryotes > Archaea > Bathyarchaeota > unclassified Bathyarchaeota)
The steps and any description are KEGG's general ones. This genome's genes are matched to them by orthology.
Only part of this genome's gene assignments is listed here.
Class: Metabolism > Nucleotide metabolism

De novo purine biosynthesis, PRPP + glutamine => IMP (module M00048, partly present)
1) 5-Phospho-alpha-D-ribose 1-diphosphate + L-Glutamine => 5-Phosphoribosylamine. 5-Phosphoribosylamine + Diphosphate + L-Glutamate <=> L-Glutamine + 5-Phospho-alpha-D-ribose 1-diphosphate + H2O (R01072, EC 2.4.2.14). Catalysed by amidophosphoribosyltransferase: glmS_1 (AOA66_0593).
2) 5-Phosphoribosylamine => 5'-Phosphoribosylglycinamide. ATP + 5-Phosphoribosylamine + Glycine <=> ADP + Orthophosphate + 5'-Phosphoribosylglycinamide (R04144, EC 6.3.4.13). Catalysed by fusion protein PurCD: AOA66_0594.
3) 5'-Phosphoribosylglycinamide => 5'-Phosphoribosyl-N-formylglycinamide. Reaction R04325 or R06974.
4) 5'-Phosphoribosyl-N-formylglycinamide => 2-(Formamido)-N1-(5'-phosphoribosyl)acetamidine. ATP + 5'-Phosphoribosyl-N-formylglycinamide + L-Glutamine + H2O <=> ADP + Orthophosphate + 2-(Formamido)-N1-(5'-phosphoribosyl)acetamidine + L-Glutamate (R04463, EC 6.3.5.3). Catalysed by phosphoribosylformylglycinamidine synthase subunit PurQ / glutaminase: AOA66_0709.
5) 2-(Formamido)-N1-(5'-phosphoribosyl)acetamidine => Aminoimidazole ribotide. ATP + 2-(Formamido)-N1-(5'-phosphoribosyl)acetamidine <=> ADP + Orthophosphate + Aminoimidazole ribotide (R04208, EC 6.3.3.1). Catalysed by phosphoribosylformylglycinamidine cyclo-ligase: AOA66_0601.
6) Aminoimidazole ribotide => 5-Carboxyamino-1-(5-phospho-D-ribosyl)imidazole. Reaction R07404.
7) 5-Carboxyamino-1-(5-phospho-D-ribosyl)imidazole <=> 1-(5-Phospho-D-ribosyl)-5-amino-4-imidazolecarboxylate (R07405, EC 5.4.99.18). Catalysed by 5-(carboxyamino)imidazole ribonucleotide mutase: purE_2 (AOA66_0607).
8) 1-(5-Phospho-D-ribosyl)-5-amino-4-imidazolecarboxylate <=> 1-(5'-Phosphoribosyl)-5-amino-4-(N-succinocarboxamide)-imidazole. ATP + 1-(5-Phospho-D-ribosyl)-5-amino-4-imidazolecarboxylate + L-Aspartate <=> ADP + Orthophosphate + 1-(5'-Phosphoribosyl)-5-amino-4-(N-succinocarboxamide)-imidazole (R04591, EC 6.3.2.6). Catalysed by phosphoribosylaminoimidazole-succinocarboxamide synthase: purC (AOA66_0606); fusion protein PurCD: AOA66_0594.
9) 1-(5'-Phosphoribosyl)-5-amino-4-(N-succinocarboxamide)-imidazole <=> 1-(5'-Phosphoribosyl)-5-amino-4-imidazolecarboxamide. 1-(5'-Phosphoribosyl)-5-amino-4-(N-succinocarboxamide)-imidazole <=> Fumarate + 1-(5'-Phosphoribosyl)-5-amino-4-imidazolecarboxamide (R04559, EC 4.3.2.2). Catalysed by adenylosuccinate lyase: fumC_1 (AOA66_0198).
10) 1-(5'-Phosphoribosyl)-5-amino-4-imidazolecarboxamide => 1-(5'-Phosphoribosyl)-5-formamido-4-imidazolecarboxamide. Formate + ATP + 1-(5'-Phosphoribosyl)-5-amino-4-imidazolecarboxamide <=> ADP + Orthophosphate + 1-(5'-Phosphoribosyl)-5-formamido-4-imidazolecarboxamide (R06975, EC 6.3.4.23). Catalysed by 5-formaminoimidazole-4-carboxamide-1-(beta)-D-ribofuranosyl 5'-monophosphate synthetase: purP (AOA66_0604).
11) 1-(5'-Phosphoribosyl)-5-formamido-4-imidazolecarboxamide <=> IMP. Reaction R01127.

Adenine ribonucleotide biosynthesis, IMP => ADP,ATP (module M00049, partly present)
1) IMP => N6-(1,2-Dicarboxyethyl)-AMP. GTP + IMP + L-Aspartate <=> GDP + Orthophosphate + N6-(1,2-Dicarboxyethyl)-AMP (R01135, EC 6.3.4.4). Catalysed by adenylosuccinate synthase: purA (AOA66_0287).
2) N6-(1,2-Dicarboxyethyl)-AMP => AMP. N6-(1,2-Dicarboxyethyl)-AMP <=> Fumarate + AMP (R01083, EC 4.3.2.2). Catalysed by adenylosuccinate lyase: fumC_1.
3) AMP <=> ADP. ATP + AMP <=> 2 ADP (R00127, EC 2.7.4.3). Catalysed by adenylate kinase: adk (AOA66_1062), adkA (AOA66_1262); adenylate kinase: AOA66_0923.
4) ADP <=> ATP. Reaction R00331.

Further reactions
IMP => Inosine. IMP + H2O <=> Inosine + Orthophosphate (R01126, EC 3.1.3.-). Catalysed by GMP/IMP 5'-nucleotidase: AOA66_0378.
Xanthosine 5'-phosphate => GMP. ATP + Xanthosine 5'-phosphate + Ammonia <=> AMP + Diphosphate + GMP (R01230, EC 6.3.5.2). Catalysed by GMP synthase (glutamine-hydrolysing): guaAB (AOA66_0007).
Xanthosine 5'-phosphate => GMP. ATP + Xanthosine 5'-phosphate + L-Glutamine + H2O <=> AMP + Diphosphate + GMP + L-Glutamate (R01231, EC 6.3.5.2). Catalysed by GMP synthase (glutamine-hydrolysing): guaAB.
GMP => Guanosine. GMP + H2O <=> Guanosine + Orthophosphate (R01227, EC 3.1.3.-). Catalysed by GMP/IMP 5'-nucleotidase: AOA66_0378.
D-Ribose 5-phosphate => 5-Phospho-alpha-D-ribose 1-diphosphate. ATP + D-Ribose 5-phosphate <=> AMP + 5-Phospho-alpha-D-ribose 1-diphosphate (R01049, EC 2.7.6.1). Catalysed by ribose-phosphate pyrophosphokinase: prs (AOA66_0365).
Adenine => Hypoxanthine. Adenine + H2O <=> Hypoxanthine + Ammonia (R01244, EC 3.5.4.2). Catalysed by adenine deaminase: AOA66_0420.
dAMP <=> dADP. ATP + dAMP <=> ADP + dADP (R01547, EC 2.7.4.3). Catalysed by adenylate kinase: adk, adkA; adenylate kinase: AOA66_0923.
ATP => ADP. ATP + H2O <=> ADP + Orthophosphate (R00086, EC 3.6.1.15). Catalysed by nucleoside-triphosphatase: AOA66_1040.
dGTP => dGMP. dGTP + H2O <=> dGMP + Diphosphate (R01855, EC 3.6.1.-). Catalysed by XTP/dITP diphosphohydrolase: AOA66_0213.
N6-Succino-2-amino-2'-deoxyadenylate => dZMP. N6-Succino-2-amino-2'-deoxyadenylate <=> dZMP + Fumarate (R12851, EC 4.3.2.2). Catalysed by adenylosuccinate lyase: fumC_1.
ITP => IMP. ITP + H2O <=> IMP + Diphosphate (R00720, EC 3.6.1.66). Catalysed by XTP/dITP diphosphohydrolase: AOA66_0213.
alpha-D-Ribose 1-phosphate <=> D-Ribose 5-phosphate (R01057, EC 5.4.2.2). Catalysed by phosphomannomutase / phosphoglucomutase: manB (AOA66_1496).
XTP => Xanthosine 5'-phosphate. XTP + H2O <=> Xanthosine 5'-phosphate + Diphosphate (R02720, EC 3.6.1.66). Catalysed by XTP/dITP diphosphohydrolase: AOA66_0213.
dITP => 2'-Deoxyinosine 5'-phosphate. dITP + H2O <=> 2'-Deoxyinosine 5'-phosphate + Diphosphate (R03531, EC 3.6.1.66). Catalysed by XTP/dITP diphosphohydrolase: AOA66_0213.

Modules complete in this genome
PRPP biosynthesis, ribose-5P => PRPP (M00005)
